fwgem Scytosiphon promiscuus MALE: L-glutamine biosynthesis III
Organism: Scytosiphon promiscuus
6 reactions and 9 genes.

- D-threo-isocitrate + NADP+ ⇌ 2-oxoglutarate + CO2 + NADPH in the cytosol. IDH (ambiguous), encoded by S_promiscuus_M_contig10_1212_1.
- 2-oxoglutarate + L-glutamine + 2 a reduced ferredoxin [iron-sulfur] cluster + 2 H+ → 2 L-glutamate + 2 an oxidized ferredoxin [iron-sulfur] cluster in the cytosol. L-glutamate:ferredoxin oxidoreductase (transaminating), encoded by (S_promiscuus_M_contig4_12645_1) or (S_promiscuus_M_contig13_2353_1).
- D-threo-isocitrate + NAD+ → 2-oxoglutarate + CO2 + NADH in the cytosol. Beta-ketoglutaric-isocitric carboxylase, encoded by (S_promiscuus_M_contig40_12887_1) or (S_promiscuus_M_contig13_2228_1).
- pyruvate + phosphate + ATP ⇌ H+ + phosphoenolpyruvate + AMP + diphosphate in the cytosol. ATP:pyruvate,orthophosphate phosphotransferase, encoded by S_promiscuus_M_contig30_9691_1.
- phosphoenolpyruvate + hydrogencarbonate → phosphate + oxaloacetate in the cytosol. PEP carboxylase, encoded by (S_promiscuus_M_contig48_14078_1) or (S_promiscuus_M_contig7_17017_1).
- acetyl-CoA + H2O + oxaloacetate → citrate + CoA + H+ in the cytosol. Citrate oxaloacetate-lyase ((pro-3S)-CH2COO- -> acetyl-CoA), encoded by S_promiscuus_M_contig2_5413_1.

Genes: S_promiscuus_M_contig2_5413_1, S_promiscuus_M_contig4_12645_1, S_promiscuus_M_contig13_2353_1, S_promiscuus_M_contig10_1212_1, S_promiscuus_M_contig40_12887_1, S_promiscuus_M_contig13_2228_1, S_promiscuus_M_contig48_14078_1, S_promiscuus_M_contig7_17017_1, S_promiscuus_M_contig30_9691_1